L-lysine biosynthesis via DAP pathway in Siculibacillus lacustris

Class: Amino-acid biosynthesis. Proteins placed by automatic annotation (unreviewed entries).

Sub-pathway: (S)-tetrahydrodipicolinate from L-aspartate
Step 1 of 4: aspartate kinase (EC 2.7.2.4). Genes: EYW49_04535 (A0A4Q9VX30)
  L-aspartate + ATP = 4-phospho-L-aspartate + ADP [RHEA:23776]
Step 2 of 4: aspartate-semialdehyde dehydrogenase (EC 1.2.1.11). Genes: asd (EYW49_15715, A0A4Q9VKK6)
  L-aspartate 4-semialdehyde + phosphate + NADP(+) = 4-phospho-L-aspartate + NADPH + H(+) [RHEA:24284]
Step 3 of 4: 4-hydroxy-tetrahydrodipicolinate synthase (EC 4.3.3.7). Genes: dapA (EYW49_05715, A0A4Q9VWU2)
  L-aspartate 4-semialdehyde + pyruvate = (2S,4S)-4-hydroxy-2,3,4,5-tetrahydrodipicolinate + H2O + H(+) [RHEA:34171]
Step 4 of 4: 4-hydroxy-tetrahydrodipicolinate reductase (EC 1.17.1.8). Genes: dapB (EYW49_00460, A0A4Q9VXM3)
  (S)-2,3,4,5-tetrahydrodipicolinate + NAD(+) + H2O = (2S,4S)-4-hydroxy-2,3,4,5-tetrahydrodipicolinate + NADH + H(+) [RHEA:35323]
  (S)-2,3,4,5-tetrahydrodipicolinate + NADP(+) + H2O = (2S,4S)-4-hydroxy-2,3,4,5-tetrahydrodipicolinate + NADPH + H(+) [RHEA:35331]

Sub-pathway: LL-2,6-diaminopimelate from (S)-tetrahydrodipicolinate (succinylase route)
Step 1 of 3: 2,3,4,5-tetrahydropyridine-2,6-dicarboxylate N-succinyltransferase (EC 2.3.1.117). Genes: dapD (EYW49_07215, A0A4Q9VU50)
  (S)-2,3,4,5-tetrahydrodipicolinate + succinyl-CoA + H2O = (S)-2-succinylamino-6-oxoheptanedioate + CoA [RHEA:17325]
Step 3 of 3: succinyl-diaminopimelate desuccinylase (EC 3.5.1.18). Genes: dapE (EYW49_07235, A0A4V2KTY9)
  N-succinyl-(2S,6S)-2,6-diaminopimelate + H2O = (2S,6S)-2,6-diaminopimelate + succinate [RHEA:22608]

Sub-pathway: DL-2,6-diaminopimelate from LL-2,6-diaminopimelate
Step 1 of 1: diaminopimelate epimerase (EC 5.1.1.7). Genes: dapF (EYW49_14970, A0A4Q9VLL6)
  (2S,6S)-2,6-diaminopimelate = meso-2,6-diaminopimelate [RHEA:15393]

Sub-pathway: L-lysine from DL-2,6-diaminopimelate
Step 1 of 1: diaminopimelate decarboxylase (EC 4.1.1.20). Genes: lysA (EYW49_16800, A0A4Q9VJ77)
  meso-2,6-diaminopimelate + H(+) = L-lysine + CO2 [RHEA:15101]
